Protoheme biosynthesis in Gordonia effusa NBRC 100432

Class: Porphyrin-containing compound metabolism. Proteins placed by automatic annotation (unreviewed entries).

Member: coproporphyrin ferrochelatase (EC 4.99.1.9). Genes: hemH (GOEFS_028_00060, H0QWZ1)
  Fe-coproporphyrin III + 2 H(+) = coproporphyrin III + Fe(2+) [RHEA:49572]
